Pathway: Pentose and glucuronate interconversions - Rhodoferax sediminis CHu59-6-5
KEGG pathway rhf00040
Organism: Rhodoferax sediminis CHu59-6-5 (Prokaryotes > Bacteria > Betaproteobacteria > Rhodoferax)
Derived from the reference map by orthology, which does not show that the pathway is active here.
Class: Metabolism > Carbohydrate metabolism

Reactions:
  D-Xylulose <=> D-Xylulose 5-phosphate. ATP + D-Xylulose <=> ADP + D-Xylulose 5-phosphate (R01639, EC 2.7.1.17). Catalysed by xylulokinase: xylB (EUB48_05900).
  D-Glucose 1-phosphate => UDP-glucose. UTP + D-Glucose 1-phosphate <=> Diphosphate + UDP-glucose (R00289, EC 2.7.7.9). Catalysed by UTP--glucose-1-phosphate uridylyltransferase: galU (EUB48_17770).
  2,5-Dioxopentanoate => 2-Oxoglutarate. 2,5-Dioxopentanoate + NAD+ + H2O <=> 2-Oxoglutarate + NADH + H+ (R11768, EC 1.2.1.-). Catalysed by alpha-ketoglutaric semialdehyde dehydrogenase: EUB48_13020.
  D-Ribulose 5-phosphate <=> D-Xylulose 5-phosphate (R01529, EC 5.1.3.1). Catalysed by ribulose-phosphate 3-epimerase: EUB48_01375.
  D-Arabitol <=> D-Xylulose. D-Arabitol + NAD+ <=> D-Xylulose + NADH + H+ (R05604, EC 1.1.1.11). Catalysed by D-arabinitol 4-dehydrogenase: EUB48_05915.
